Organism: Sphingobacterium humi. Proteins placed by automatic annotation (unreviewed entries).

Sub-pathway: 2-amino-4-hydroxy-6-hydroxymethyl-7,8-dihydropteridine diphosphate from 7,8-dihydroneopterin triphosphate
Step 3 of 4: dihydroneopterin aldolase (EC 4.1.2.25). Genes: folB (GQF63_05210, A0A6N8KX69)
  7,8-dihydroneopterin = 6-hydroxymethyl-7,8-dihydropterin + glycolaldehyde [RHEA:10540]

Sub-pathway: 7,8-dihydrofolate from 2-amino-4-hydroxy-6-hydroxymethyl-7,8-dihydropteridine diphosphate and 4-aminobenzoate
Step 1 of 2: dihydropteroate synthase (EC 2.5.1.15). Genes: folP (GQF63_06420, A0A6N8L0G1)
  (7,8-dihydropterin-6-yl)methyl diphosphate + 4-aminobenzoate = 7,8-dihydropteroate + diphosphate [RHEA:19949]

Sub-pathway: 5,6,7,8-tetrahydrofolate from 7,8-dihydrofolate
Step 1 of 1: dihydrofolate reductase (EC 1.5.1.3). Genes: GQF63_02270 (A0A6N8KTR8)
  (6S)-5,6,7,8-tetrahydrofolate + NADP(+) = 7,8-dihydrofolate + NADPH + H(+) [RHEA:15009]

Not placed at a step:
Other members. Genes: folK (GQF63_04830, A0A6N8KYM8)

Pathway: tetrahydrofolate biosynthesis (cofactor biosynthesis) in Sphingobacterium humi.
